Riboflavin biosynthesis in Halarchaeum acidiphilum MH1-52-1

Class: Cofactor biosynthesis. Proteins placed by automatic annotation (unreviewed entries).

Sub-pathway: 2-hydroxy-3-oxobutyl phosphate from D-ribulose 5-phosphate
Step 1 of 1: 3,4-dihydroxy-2-butanone-4-phosphate synthase (EC 4.1.99.12). Genes: MBEHAL_2095 (U2YWD9)
  D-ribulose 5-phosphate = (2S)-2-hydroxy-3-oxobutyl phosphate + formate + H(+) [RHEA:18457]

Sub-pathway: riboflavin from 2-hydroxy-3-oxobutyl phosphate and 5-amino-6-(D-ribitylamino)uracil
Step 1 of 2: 6,7-dimethyl-8-ribityllumazine synthase (EC 2.5.1.78). Genes: ribH (MBEHAL_0901, U2YED5)
  (2S)-2-hydroxy-3-oxobutyl phosphate + 5-amino-6-(D-ribitylamino)uracil = 6,7-dimethyl-8-(1-D-ribityl)lumazine + phosphate + 2 H2O + H(+) [RHEA:26152]

Not placed at a step:
Member: 2,5-diamino-6-(ribosylamino)-4(3H)-pyrimidinone 5'-phosphate reductase (EC 1.1.1.302). Genes: MBEHAL_0241 (U2YCX1)
  2,5-diamino-6-(1-D-ribitylamino)pyrimidin-4(3H)-one 5'-phosphate + NADP(+) = 2,5-diamino-6-(1-D-ribosylamino)pyrimidin-4(3H)-one 5'-phosphate + NADPH + H(+) [RHEA:27278]
  2,5-diamino-6-(1-D-ribitylamino)pyrimidin-4(3H)-one 5'-phosphate + NAD(+) = 2,5-diamino-6-(1-D-ribosylamino)pyrimidin-4(3H)-one 5'-phosphate + NADH + H(+) [RHEA:27274]
